Pathway: Cyanoamino acid metabolism - Haloarcula sp. JP-L23
KEGG pathway halj00460
Organism: Haloarcula sp. JP-L23 (Prokaryotes > Archaea > Methanobacteriota > Haloarcula)
Projected from a reference pathway through KEGG orthologs, so not all of it need apply to this organism.
Class: Metabolism > Metabolism of other amino acids

[Reactions]
  L-Asparagine => L-Aspartate. L-Asparagine + H2O <=> L-Aspartate + Ammonia (R00485, EC 3.5.1.1). Catalysed by L-asparaginase: G9465_23375; L-asparaginase / beta-aspartyl-peptidase: G9465_17010.
  3-Cyano-L-alanine => gamma-Glutamyl-beta-cyanoalanine. 3-Cyano-L-alanine + L-Glutamate <=> gamma-Glutamyl-beta-cyanoalanine + H2O (R03970, EC 2.3.2.2). Catalysed by gamma-glutamyltranspeptidase / glutathione hydrolase: G9465_02095.
  3-Aminopropiononitrile => gamma-Glutamyl-beta-aminopropiononitrile. 3-Aminopropiononitrile + L-Glutamate <=> gamma-Glutamyl-beta-aminopropiononitrile + H2O (R03971, EC 2.3.2.2). Catalysed by gamma-glutamyltranspeptidase / glutathione hydrolase: G9465_02095.
  Dhurrin => (S)-4-Hydroxymandelonitrile. Dhurrin + H2O <=> (S)-4-Hydroxymandelonitrile + beta-D-Glucose (R10035, EC 3.2.1.21). Catalysed by beta-glucosidase: G9465_07960, G9465_13875.
  Glycine <=> L-Serine. 5,10-Methylenetetrahydrofolate + Glycine + H2O <=> Tetrahydrofolate + L-Serine (R00945, EC 2.1.2.1). Catalysed by glycine hydroxymethyltransferase: G9465_12845, G9465_20220, G9465_21780, G9465_23445.
  Prunasin => Mandelonitrile. Prunasin + H2O <=> Mandelonitrile + D-Glucose (R02558, EC 3.2.1.21). Catalysed by beta-glucosidase: G9465_07960, G9465_13875.
  Amygdalin => Prunasin. Prunasin + D-Glucose <=> Amygdalin + H2O (R02985, EC 3.2.1.21). Catalysed by beta-glucosidase: G9465_07960, G9465_13875.
  Lotaustralin => (2R)-2-Hydroxy-2-methylbutanenitrile. Lotaustralin + H2O <=> (2R)-2-Hydroxy-2-methylbutanenitrile + beta-D-Glucose (R10039, EC 3.2.1.21). Catalysed by beta-glucosidase: G9465_07960, G9465_13875.
  Linamarin => Acetone cyanohydrin. Linamarin + H2O <=> Acetone cyanohydrin + beta-D-Glucose (R10040, EC 3.2.1.21). Catalysed by beta-glucosidase: G9465_07960, G9465_13875.

[Compounds on the reference map, across all species]
Ammonia; Glycine; L-Aspartate; L-Serine; L-Phenylalanine; L-Tyrosine; L-Cysteine; L-Asparagine; L-Valine; Glutamate; L-Isoleucine; Formamide; Mandelonitrile; Prunasin; Hydrogen cyanide; Alanine; Linamarin; 3-Cyano-L-alanine; Acetone cyanohydrin; N-Hydroxy-L-tyrosine; (E)-2-Methylpropanal oxime; (S)-4-Hydroxymandelonitrile; (E)-4-Hydroxyphenylacetaldoxime; Dhurrin; 3-Aminopropiononitrile; gamma-Glutamyl-beta-cyanoalanine; alpha-Aminopropiononitrile; gamma-Amino-gamma-cyanobutanoate; gamma-Glutamyl-beta-aminopropiononitrile; Amygdalin; Lotaustralin; N,N-Dihydroxy-L-tyrosine; Phenylacetonitrile; (Z)-Phenylacetaldehyde oxime; (2R)-2-Hydroxy-2-methylbutanenitrile; (E)-2-Methylbutanal oxime; N-Hydroxy-L-phenylalanine; (E)-Phenylacetaldoxime; N,N-Dihydroxy-L-phenylalanine; N-Hydroxy-L-isoleucine; N,N-Dihydroxy-L-isoleucine; (Z)-2-Methylbutanal oxime; N-Hydroxy-L-valine; N,N-Dihydroxy-L-valine; (Z)-2-Methylpropanal oxime

[Related pathways]
  Alanine, aspartate and glutamate metabolism; Glycine, serine and threonine metabolism; Cysteine and methionine metabolism; Valine, leucine and isoleucine biosynthesis; Tyrosine metabolism; Phenylalanine metabolism; beta-Alanine metabolism; Selenocompound metabolism; D-Amino acid metabolism; Glutathione metabolism; Nitrogen metabolism
